Organism: Acer truncatum
Source: MapMan bin assignment (PLAZA 5.0)

Genes assigned to this bin (2):
- Atru.chr13.520
- Atru.chr13.526

MapMan bin: Cell wall organisation > cell wall proteins > hydroxyproline-rich glycoprotein activities > extensin activities > extensin glycosylation > extensin beta-1,2-arabinosyltransferase
Identifier: 21.4.1.3.3.2
Parent bin: Cell wall organisation > cell wall proteins > hydroxyproline-rich glycoprotein activities > extensin activities > extensin glycosylation
